Pathway: Valine, leucine and isoleucine biosynthesis - Marinobacterium sp. LSUCC0821
KEGG pathway marl00290
Organism: Marinobacterium sp. LSUCC0821 (Prokaryotes > Bacteria > other Gammaproteobacteria > Marinobacterium)
Projected from a reference pathway through KEGG orthologs, so not all of it need apply to this organism.
Only part of this genome's gene assignments is listed here.
Class: Metabolism > Amino acid metabolism

Valine/isoleucine biosynthesis, pyruvate => valine / 2-oxobutanoate => isoleucine (module M00019, complete in this genome)
Step 1: Pyruvate => (S)-2-Acetolactate. (S)-2-Acetolactate + CO2 <=> 2 Pyruvate (R00226, EC 2.2.1.6). Catalysed by acetolactate synthase I/II/III large subunit: HH196_11455; acetolactate synthase I/III small subunit: ilvN (HH196_11460).
Step 2: (S)-2-Acetolactate <=> 3-Hydroxy-3-methyl-2-oxobutanoic acid (R05071, EC 1.1.1.86). Catalysed by ketol-acid reductoisomerase: ilvC (HH196_11500).
Step 3: 3-Hydroxy-3-methyl-2-oxobutanoic acid <=> (R)-2,3-Dihydroxy-3-methylbutanoate. (R)-2,3-Dihydroxy-3-methylbutanoate + NADP+ <=> 3-Hydroxy-3-methyl-2-oxobutanoic acid + NADPH + H+ (R04440, EC 1.1.1.86). Catalysed by ketol-acid reductoisomerase: ilvC.
  Alternative to steps 2-3: (S)-2-Acetolactate => (R)-2,3-Dihydroxy-3-methylbutanoate. (R)-2,3-Dihydroxy-3-methylbutanoate + NADP+ <=> (S)-2-Acetolactate + NADPH + H+ (R04439, EC 1.1.1.86). Catalysed by ketol-acid reductoisomerase: ilvC.
Step 4: (R)-2,3-Dihydroxy-3-methylbutanoate => 3-Methyl-2-oxobutanoic acid. (R)-2,3-Dihydroxy-3-methylbutanoate <=> 3-Methyl-2-oxobutanoic acid + H2O (R04441, EC 4.2.1.9). Catalysed by dihydroxy-acid dehydratase: ilvD (HH196_09420).
Step 5: 3-Methyl-2-oxobutanoic acid => L-Valine. L-Valine + 2-Oxoglutarate <=> 3-Methyl-2-oxobutanoic acid + L-Glutamate (R01214, EC 2.6.1.42). Catalysed by branched-chain amino acid aminotransferase: HH196_09490.
Step 6: New starting compound: 2-Oxobutanoate => (S)-2-Aceto-2-hydroxybutanoate. Pyruvate + 2-Oxobutanoate <=> (S)-2-Aceto-2-hydroxybutanoate + CO2 (R08648, EC 2.2.1.6). Catalysed by acetolactate synthase I/II/III large subunit: HH196_11455; acetolactate synthase I/III small subunit: ilvN.
Step 7: (S)-2-Aceto-2-hydroxybutanoate <=> (R)-3-Hydroxy-3-methyl-2-oxopentanoate (R05069, EC 1.1.1.86). Catalysed by ketol-acid reductoisomerase: ilvC.
Step 8: (R)-3-Hydroxy-3-methyl-2-oxopentanoate <=> (R)-2,3-Dihydroxy-3-methylpentanoate. (R)-2,3-Dihydroxy-3-methylpentanoate + NADP+ <=> (R)-3-Hydroxy-3-methyl-2-oxopentanoate + NADPH + H+ (R05068, EC 1.1.1.86). Catalysed by ketol-acid reductoisomerase: ilvC.
Step 9: (R)-2,3-Dihydroxy-3-methylpentanoate => (S)-3-Methyl-2-oxopentanoic acid. (R)-2,3-Dihydroxy-3-methylpentanoate <=> (S)-3-Methyl-2-oxopentanoic acid + H2O (R05070, EC 4.2.1.9). Catalysed by dihydroxy-acid dehydratase: ilvD.
Step 10: (S)-3-Methyl-2-oxopentanoic acid => L-Isoleucine. L-Isoleucine + 2-Oxoglutarate <=> (S)-3-Methyl-2-oxopentanoic acid + L-Glutamate (R02199, EC 2.6.1.42). Catalysed by branched-chain amino acid aminotransferase: HH196_09490.

Leucine biosynthesis, 2-oxoisovalerate => 2-oxoisocaproate (module M00432, complete in this genome)
Step 1: 3-Methyl-2-oxobutanoic acid + Acetyl-CoA => alpha-Isopropylmalate. alpha-Isopropylmalate + CoA <=> Acetyl-CoA + 3-Methyl-2-oxobutanoic acid + H2O (R01213, EC 2.3.3.13). Catalysed by 2-isopropylmalate synthase: leuA (HH196_03580), HH196_11120.
Step 2: alpha-Isopropylmalate <=> (2R,3S)-3-Isopropylmalate. alpha-Isopropylmalate <=> 2-Isopropylmaleate + H2O (R03968, EC 4.2.1.33). Catalysed by 3-isopropylmalate/(R)-2-methylmalate dehydratase large subunit: leuC (HH196_04250); 3-isopropylmalate/(R)-2-methylmalate dehydratase small subunit: leuD (HH196_04245). Then: (2R,3S)-3-Isopropylmalate <=> 2-Isopropylmaleate + H2O (R04001, EC 4.2.1.33). Catalysed by 3-isopropylmalate/(R)-2-methylmalate dehydratase large subunit: leuC; 3-isopropylmalate/(R)-2-methylmalate dehydratase small subunit: leuD.
Step 3: (2R,3S)-3-Isopropylmalate => 4-Methyl-2-oxopentanoate. (2R,3S)-3-Isopropylmalate + NAD+ <=> (2S)-2-Isopropyl-3-oxosuccinate + NADH + H+ (R04426, EC 1.1.1.85). Catalysed by 3-isopropylmalate dehydrogenase: leuB (HH196_04240). Then: 4-Methyl-2-oxopentanoate + CO2 <=> (2S)-2-Isopropyl-3-oxosuccinate (R01652). Non-enzymatic.

Isoleucine biosynthesis, pyruvate => 2-oxobutanoate (module M00535, partly present)
Step 1: Pyruvate => (R)-2-Methylmalate. Reaction R07399.
Step 2: (R)-2-Methylmalate => 2-Methylmaleate. (R)-2-Methylmalate <=> 2-Methylmaleate + H2O (R03896, EC 4.2.1.35). Catalysed by 3-isopropylmalate/(R)-2-methylmalate dehydratase large subunit: leuC; 3-isopropylmalate/(R)-2-methylmalate dehydratase small subunit: leuD.
Step 3: 2-Methylmaleate => D-erythro-3-Methylmalate. 2-Methylmaleate + H2O <=> D-erythro-3-Methylmalate (R03898, EC 4.2.1.35). Catalysed by 3-isopropylmalate/(R)-2-methylmalate dehydratase large subunit: leuC; 3-isopropylmalate/(R)-2-methylmalate dehydratase small subunit: leuD.
Step 4: D-erythro-3-Methylmalate => 2-Oxobutanoate. 2-Oxobutanoate + CO2 + NADH + H+ <=> D-erythro-3-Methylmalate + NAD+ (R00994, EC 1.1.1.85). Catalysed by 3-isopropylmalate dehydrogenase: leuB.

Further reactions
  L-Threonine => 2-Oxobutanoate. L-Threonine <=> 2-Oxobutanoate + Ammonia (R00996, EC 4.3.1.19). Catalysed by threonine dehydratase: ilvA (HH196_08080).
  3-Methyl-2-oxobutanoic acid <=> L-Valine. L-Valine + Pyruvate <=> 3-Methyl-2-oxobutanoic acid + L-Alanine (R01215, EC 2.6.1.66). Catalysed by alanine-synthesizing transaminase: HH196_02335.
  L-Leucine <=> 4-Methyl-2-oxopentanoate. L-Leucine + 2-Oxoglutarate <=> 4-Methyl-2-oxopentanoate + L-Glutamate (R01090, EC 2.6.1.42). Catalysed by branched-chain amino acid aminotransferase: HH196_09490.

Modules complete in this genome
  Valine/isoleucine biosynthesis, pyruvate => valine / 2-oxobutanoate => isoleucine (M00019)
  Isoleucine biosynthesis, threonine => 2-oxobutanoate => isoleucine (M00570)
  Leucine biosynthesis, 2-oxoisovalerate => 2-oxoisocaproate (M00432)
